Pathway: Arginine biosynthesis - Pseudomonas batumici
KEGG pathway pbam00220
Organism: Pseudomonas batumici (Prokaryotes > Bacteria > other Gammaproteobacteria > Pseudomonas)
Projected from a reference pathway through KEGG orthologs, so not all of it need apply to this organism.
Only part of this genome's gene assignments is listed here.
Class: Metabolism > Amino acid metabolism

[Ornithine biosynthesis, glutamate => ornithine (module M00028, complete in this genome)]
Step 1: L-Glutamate => N-Acetyl-L-glutamate. Acetyl-CoA + L-Glutamate <=> CoA + N-Acetyl-L-glutamate (R00259, EC 2.3.1.1). Catalysed by amino-acid N-acetyltransferase: argA (NUH87_18650).
Step 2: N-Acetyl-L-glutamate => N-Acetyl-L-glutamate 5-phosphate. ATP + N-Acetyl-L-glutamate <=> ADP + N-Acetyl-L-glutamate 5-phosphate (R02649, EC 2.7.2.8). Catalysed by acetylglutamate kinase: argB (NUH87_17985).
Step 3: N-Acetyl-L-glutamate 5-phosphate => N-Acetyl-L-glutamate 5-semialdehyde. N-Acetyl-L-glutamate 5-semialdehyde + Orthophosphate + NADP+ <=> N-Acetyl-L-glutamate 5-phosphate + NADPH + H+ (R03443, EC 1.2.1.38). Catalysed by N-acetyl-gamma-glutamyl-phosphate reductase: argC (NUH87_20345).
Step 4: N-Acetyl-L-glutamate 5-semialdehyde => N-Acetylornithine. N-Acetylornithine + 2-Oxoglutarate <=> N-Acetyl-L-glutamate 5-semialdehyde + L-Glutamate (R02283, EC 2.6.1.11). Catalysed by acetylornithine/N-succinyldiaminopimelate aminotransferase: NUH87_22435.
Step 5: N-Acetylornithine => L-Ornithine. N-Acetylornithine + H2O <=> Acetate + L-Ornithine (R00669, EC 3.5.1.16). Catalysed by acetylornithine deacetylase: argE (NUH87_18645).

[Arginine biosynthesis, glutamate => acetylcitrulline => arginine (module M00845, partly present)]
Step 1: L-Glutamate => N-Acetyl-L-glutamate. Reaction R00259 (argA), as in step 1 of module M00028.
Step 2: N-Acetyl-L-glutamate => N-Acetyl-L-glutamate 5-phosphate. Reaction R02649 (argB), as in step 2 of module M00028.
Step 3: N-Acetyl-L-glutamate 5-phosphate => N-Acetyl-L-glutamate 5-semialdehyde. Reaction R03443 (argC), as in step 3 of module M00028.
Step 4: N-Acetyl-L-glutamate 5-semialdehyde => N-Acetylornithine. Reaction R02283 (NUH87_22435), as in step 4 of module M00028.
Step 5: N-Acetylornithine + Carbamoyl phosphate => N-Acetyl-L-citrulline. Reaction R07245.
Step 6: N-Acetyl-L-citrulline => L-Citrulline. N-Acetyl-L-citrulline + H2O <=> Acetate + L-Citrulline (R09107, EC 3.5.1.16). Catalysed by acetylornithine deacetylase: argE.
Step 7: L-Citrulline + L-Aspartate => N-(L-Arginino)succinate. Reaction R01954.
Step 8: N-(L-Arginino)succinate => L-Arginine + Fumarate. N-(L-Arginino)succinate <=> Fumarate + L-Arginine (R01086, EC 4.3.2.1). Catalysed by argininosuccinate lyase: argH (NUH87_02385), argH (NUH87_18290).

[Ornithine-ammonia cycle (module M00978, partly present)]
Step 1: Ammonia => L-Glutamine. ATP + L-Glutamate + Ammonia <=> ADP + Orthophosphate + L-Glutamine (R00253, EC 6.3.1.2). Catalysed by glutamine synthetase: NUH87_16085, NUH87_24200.
Step 2: L-Glutamine => Carbamoyl phosphate. 2 ATP + L-Glutamine + HCO3- + H2O <=> 2 ADP + Orthophosphate + L-Glutamate + Carbamoyl phosphate (R00575, EC 6.3.5.5). Catalysed by carbamoyl-phosphate synthase large subunit: carB (NUH87_14215); carbamoyl-phosphate synthase small subunit: carA (NUH87_14220).
Step 3: Carbamoyl phosphate => L-Citrulline. Carbamoyl phosphate + L-Ornithine <=> Orthophosphate + L-Citrulline (R01398, EC 2.1.3.3). Catalysed by ornithine carbamoyltransferase: argF (NUH87_23150).
Step 4: L-Citrulline => N-(L-Arginino)succinate. Reaction R01954.
Step 5: N-(L-Arginino)succinate => L-Arginine. Reaction R01086 (argH), as in step 8 of module M00845.
Step 6: L-Arginine => CO2 + Ammonia. Reaction R13308.

[Further reactions]
  L-Arginine <=> L-Citrulline. L-Arginine + H2O <=> L-Citrulline + Ammonia (R00552, EC 3.5.3.6). Catalysed by arginine deiminase: arcA (NUH87_23525).
  L-Glutamine => Ammonia. L-Glutamine + H2O <=> L-Glutamate + Ammonia (R00256, EC 3.5.1.2, 6.3.5.5). Catalysed by glutaminase: glsB (NUH87_21960); carbamoyl-phosphate synthase large subunit: carB; carbamoyl-phosphate synthase small subunit: carA.
  Urea => Ammonia + HCO3-. Urea + 2 H2O <=> HCO3- + 2 Ammonia (R13420, EC 3.5.1.5). Catalysed by urease subunit alpha: ureC (NUH87_13800); urease subunit gamma: ureA (NUH87_13780).

[Modules complete in this genome]
  Ornithine biosynthesis, glutamate => ornithine (M00028)
